Pantothenate/CoA biosynthesis in Thiocapsa bogorovii BBS

Genome GCF_021228795.1 (Gammaproteobacteria); 7 of 13 orthologous groups present.

- PanB, Ketopantoate hydroxymethyltransferase (COG0413; EC 2.1.2.11): LT988_RS04470 (WP_232409035.1, 267 aa)
  (6R)-5,10-methylene-5,6,7,8-tetrahydrofolate + 3-methyl-2-oxobutanoate + H2O = 2-dehydropantoate + (6S)-5,6,7,8-tetrahydrofolate
- PanD, Aspartate 1-decarboxylase (COG0853; EC 4.1.1.11): LT988_RS04460 (WP_232409033.1, 126 aa)
  L-aspartate + H(+) = beta-alanine + CO2
- GadA, Aspartate 1-decarboxylase (COG0076; EC 4.1.1.11): LT988_RS07845 (WP_232409621.1, 478 aa), LT988_RS18485 (WP_232406986.1, 466 aa), LT988_RS20825 (WP_232407397.1, 467 aa)
  L-aspartate + H(+) = beta-alanine + CO2
- PanC, Pantothenate synthetase (pantoate--beta-alanine ligase, AMP-forming) (COG0414; EC 6.3.2.1): LT988_RS04465 (WP_232409034.1, 292 aa)
  (R)-pantoate + beta-alanine + ATP = (R)-pantothenate + AMP + diphosphate + H(+)
- CoaBC, Phosphopantothenoylcysteine synthetase (COG0452; EC 4.1.1.36;EC 6.3.2.5): LT988_RS13265 (WP_232406049.1, 403 aa)
  N-[(R)-4-phosphopantothenoyl]-L-cysteine + H(+) = (R)-4'-phosphopantetheine + CO2; (R)-4'-phosphopantothenate + L-cysteine + CTP = N-[(R)-4-phosphopantothenoyl]-L-cysteine + CMP + diphosphate + H(+)
- CoaD, Phosphopantetheine adenylyltransferase (COG0669; EC 2.7.7.3): LT988_RS12320 (WP_232410417.1, 158 aa)
  (R)-4'-phosphopantetheine + ATP + H(+) = 3'-dephospho-CoA + diphosphate
- CoaE, Dephospho-CoA kinase (COG0237; EC 2.7.1.24): LT988_RS16625 (WP_232406651.1, 205 aa)
  3'-dephospho-CoA + ATP = ADP + CoA + H(+)
Not found in this genome: PanE (COG1893), aPPS (COG1701), CoaA (COG1072), PanK (COG5146), PoK (COG1829), CAB4 (COG1019)
